Target: Cyba
Organism: Rattus norvegicus (translated from human by orthology)
Evidence: text mining, prediction, high-throughput screens or automatic expansion of pathway diagrams; not curated as such by hand
Identifier: Q62737
Protein name: Cytochrome b-245 light chain

Text-mined or predicted regulation:
1. Fos (Protein c-Fos) induces transcription of Cyba [GEREDB; PMID 18309110]
2. Jun (Transcription factor Jun) induces transcription of Cyba [GEREDB; PMID 18309110]
3. Ppara (Peroxisome proliferator-activated receptor alpha) represses transcription of Cyba [GEREDB; PMID 11172467]
4. Rela induces transcription of Cyba [GEREDB; PMID 18158642]
5. Spi1 induces transcription of Cyba [GEREDB; PMID 11241298]
6. Transcription factors without a cited paper, each regulates transcription of Cyba: A6IHA5, Relb, Thap1 [ReMap, DoRothEA confidence D]; Egr1, Zfp263 [PAZAR, DoRothEA confidence D]; Myc [RegNetwork, TRED, DoRothEA confidence D]; Pax5 [ENCODE-proximal]